Base excision repair - Rubrobacter radiotolerans
KEGG pathway rrd03410
Organism: Rubrobacter radiotolerans (Prokaryotes > Bacteria > Actinomycetota > Rubrobacter)
Derived from the reference map by orthology, which does not show that the pathway is active here.
Class: Genetic Information Processing > Replication and repair

Base excision repair (BER) is the predominant DNA damage repair pathway for the processing of small base lesions, derived from oxidation and alkylation damages. BER is normally defined as DNA repair initiated by lesion-specific DNA glycosylases and completed by either of the two sub-pathways: short-patch BER where only one nucleotide is replaced and long-patch BER where 2-13 nucleotides are replaced. Each sub-pathway of BER relies on the formation of protein complexes that assemble at the site of the DNA lesion and facilitate repair in a coordinated fashion. This process of complex formation appears to provide an increase in specificity and efficiency to the BER pathway, thereby facilitating the maintenance of genome integrity by preventing the accumulation of highly toxic repair intermediates.

## Genes
RradSPS_2320: nth: endonuclease III [K10773; EC 3.2.2.-, 4.2.99.18]
RradSPS_1110: Uracil-DNA glycosylase [K03648; EC 3.2.2.27]
RradSPS_1285: Methylpurine-DNA glycosylase (MPG) [K03652; EC 3.2.2.21]
RradSPS_0394: fpg: formamidopyrimidine-DNA glycosylase [K10563; EC 3.2.2.23, 4.2.99.18]
RradSPS_0540: fpg: formamidopyrimidine-DNA glycosylase [K10563; EC 3.2.2.23, 4.2.99.18]
RradSPS_2395: Formamidopyrimidine-DNA glycosylase [K05522; EC 3.2.2.-, 4.2.99.18]
RradSPS_1169: HhH-GPD superfamily base excision DNA repair protein [K01247; EC 3.2.2.21]
RradSPS_0296: Uracil-DNA glycosylase [K21929; EC 3.2.2.27]
RradSPS_0685: uracil-DNA glycosylase, family 4 [K21929; EC 3.2.2.27]
RradSPS_2516: uracil-DNA glycosylase, family 4 [K21929; EC 3.2.2.27]
RradSPS_1147: nfo: apurinic endonuclease (APN1) [K01151; EC 3.1.21.2]
RradSPS_1804: DNA polymerase family A [K02335; EC 2.7.7.7]
RradSPS_0780: Single-stranded DNA-specific exonuclease [K07462; EC 3.1.-.-]
RradSPS_0101: dnlj: DNA ligase, NAD-dependent [K01972; EC 6.5.1.2]
